Pentose phosphate pathway in Neiella marina

Class: Carbohydrate degradation. Proteins placed by automatic annotation (unreviewed entries).

Sub-pathway: D-ribose 5-phosphate from D-ribulose 5-phosphate (non-oxidative stage)
Step 1 of 1: ribose-5-phosphate isomerase (EC 5.3.1.6). Genes: rpiA (GCM10011369_12140, A0A8J2U3Y9)
  aldehydo-D-ribose 5-phosphate = D-ribulose 5-phosphate [RHEA:14657]

Sub-pathway: D-glyceraldehyde 3-phosphate and beta-D-fructose 6-phosphate from D-ribose 5-phosphate and D-xylulose 5-phosphate (non-oxidative stage)
Step 2 of 3: transaldolase (EC 2.2.1.2). Genes: tal (GCM10011369_00670, A0A8J2U1N1)
  D-sedoheptulose 7-phosphate + D-glyceraldehyde 3-phosphate = D-erythrose 4-phosphate + beta-D-fructose 6-phosphate [RHEA:17053]

Sub-pathway: D-ribulose 5-phosphate from D-glucose 6-phosphate (oxidative stage)
Step 1 of 3: glucose-6-phosphate dehydrogenase (NADP(+)) (EC 1.1.1.49); glucose-6-phosphate dehydrogenase [NAD(P)(+)] (EC 1.1.1.363). Genes: zwf (GCM10011369_09980, A0A8J2U3J0)
  D-glucose 6-phosphate + NADP(+) = 6-phospho-D-glucono-1,5-lactone + NADPH + H(+) [RHEA:15841]
Step 3 of 3: phosphogluconate dehydrogenase (NADP(+)-dependent, decarboxylating) (EC 1.1.1.44). Genes: gnd (GCM10011369_10040, A0A8J2U3L7)
  6-phospho-D-gluconate + NADP(+) = D-ribulose 5-phosphate + CO2 + NADPH [RHEA:10116]
